# Terpenoid backbone biosynthesis - Psychrobacillus glaciei
KEGG pathway psyo00900
Organism: Psychrobacillus glaciei (Prokaryotes > Bacteria > Bacilli > Psychrobacillus)
Projected from a reference pathway through KEGG orthologs, so not all of it need apply to this organism.
Class: Metabolism > Metabolism of terpenoids and polyketides

Terpenoids, also known as isoprenoids, are a large class of natural products consisting of isoprene (C5) units. There are two biosynthetic pathways, the mevalonate pathway and the non-mevalonate pathway or the MEP/DOXP pathway, for the terpenoid building blocks: isopentenyl diphosphate (IPP) and dimethylallyl diphosphate (DMAPP). The action of prenyltransferases then generates higher-order building blocks: geranyl diphosphate (GPP), farsenyl diphosphate (FPP), and geranylgeranyl diphosphate (GGPP), which are the precursors of monoterpenoids (C10), sesquiterpenoids (C15), and diterpenoids (C20), respectively. Condensation of these building blocks gives rise to the precursors of sterols (C30) and carotenoids (C40). The MEP/DOXP pathway is absent in higher animals and fungi, but in green plants the MEP/DOXP and mevalonate pathways co-exist in separate cellular compartments. The MEP/DOXP pathway, operating in the plastids, is responsible for the formation of essential oil monoterpenes and linalyl acetate, some sesquiterpenes, diterpenes, and carotenoids and phytol. The mevalonate pathway, operating in the cytosol, gives rise to triterpenes, sterols, and most sesquiterpenes.

## C5 isoprenoid biosynthesis, non-mevalonate pathway (module M00096, partly present)
1) D-Glyceraldehyde 3-phosphate + Pyruvate <=> 1-Deoxy-D-xylulose 5-phosphate. Pyruvate + D-Glyceraldehyde 3-phosphate <=> 1-Deoxy-D-xylulose 5-phosphate + CO2 (R05636, EC 2.2.1.7). Catalysed by 1-deoxy-D-xylulose-5-phosphate synthase: PB01_11515.
2) 1-Deoxy-D-xylulose 5-phosphate => 2-C-Methyl-D-erythritol 4-phosphate. 2-C-Methyl-D-erythritol 4-phosphate + NADP+ <=> 1-Deoxy-D-xylulose 5-phosphate + NADPH + H+ (R05688, EC 1.1.1.267). Catalysed by 1-deoxy-D-xylulose-5-phosphate reductoisomerase: PB01_06835.
3) 2-C-Methyl-D-erythritol 4-phosphate => 4-(Cytidine 5'-diphospho)-2-C-methyl-D-erythritol. 2-C-Methyl-D-erythritol 4-phosphate + CTP <=> 4-(Cytidine 5'-diphospho)-2-C-methyl-D-erythritol + Diphosphate (R05633, EC 2.7.7.60). Catalysed by 2-C-methyl-D-erythritol 4-phosphate cytidylyltransferase: ispD (PB01_19990).
4) 4-(Cytidine 5'-diphospho)-2-C-methyl-D-erythritol => 2-Phospho-4-(cytidine 5'-diphospho)-2-C-methyl-D-erythritol. 4-(Cytidine 5'-diphospho)-2-C-methyl-D-erythritol + ATP <=> 2-Phospho-4-(cytidine 5'-diphospho)-2-C-methyl-D-erythritol + ADP (R05634, EC 2.7.1.148). Catalysed by 4-diphosphocytidyl-2-C-methyl-D-erythritol kinase: PB01_00250.
5) 2-Phospho-4-(cytidine 5'-diphospho)-2-C-methyl-D-erythritol => 2-C-Methyl-D-erythritol 2,4-cyclodiphosphate. 2-Phospho-4-(cytidine 5'-diphospho)-2-C-methyl-D-erythritol <=> 2-C-Methyl-D-erythritol 2,4-cyclodiphosphate + CMP (R05637, EC 4.6.1.12). Catalysed by 2-C-methyl-D-erythritol 2,4-cyclodiphosphate synthase: PB01_19985.
6) 2-C-Methyl-D-erythritol 2,4-cyclodiphosphate => 1-Hydroxy-2-methyl-2-butenyl 4-diphosphate. 2-C-Methyl-D-erythritol 2,4-cyclodiphosphate + 2 Reduced ferredoxin <=> 1-Hydroxy-2-methyl-2-butenyl 4-diphosphate + H2O + 2 Oxidized ferredoxin (R08689, EC 1.17.7.1). Catalysed by (E)-4-hydroxy-3-methylbut-2-enyl-diphosphate synthase: PB01_11785. Alternatively: 1-Hydroxy-2-methyl-2-butenyl 4-diphosphate + H2O + Oxidized flavodoxin <=> 2-C-Methyl-D-erythritol 2,4-cyclodiphosphate + Reduced flavodoxin (R10859, EC 1.17.7.3). Catalysed by (E)-4-hydroxy-3-methylbut-2-enyl-diphosphate synthase: PB01_11785.
7) 1-Hydroxy-2-methyl-2-butenyl 4-diphosphate => Isopentenyl diphosphate. 1-Hydroxy-2-methyl-2-butenyl 4-diphosphate + 2 Reduced ferredoxin + 2 H+ <=> Isopentenyl diphosphate + 2 Oxidized ferredoxin + H2O (R05884, EC 1.17.7.4). Catalysed by 4-hydroxy-3-methylbut-2-en-1-yl diphosphate reductase: PB01_11835.
8) Isopentenyl diphosphate <=> Dimethylallyl diphosphate. Reaction R01123. No gene is listed for this step.

## C10-C20 isoprenoid biosynthesis, bacteria (module M00364, partly present)
1) Dimethylallyl diphosphate + Isopentenyl diphosphate => Geranyl diphosphate. Dimethylallyl diphosphate + Isopentenyl diphosphate <=> Diphosphate + Geranyl diphosphate (R01658, EC 2.5.1.1). Catalysed by geranylgeranyl diphosphate synthase, type II: PB01_11520.
2) Geranyl diphosphate + Isopentenyl diphosphate => trans,trans-Farnesyl diphosphate. Geranyl diphosphate + Isopentenyl diphosphate <=> Diphosphate + trans,trans-Farnesyl diphosphate (R02003, EC 2.5.1.10). Catalysed by geranylgeranyl diphosphate synthase, type II: PB01_11520.
3) trans,trans-Farnesyl diphosphate + Isopentenyl diphosphate => Geranylgeranyl diphosphate. trans,trans-Farnesyl diphosphate + Isopentenyl diphosphate <=> Diphosphate + Geranylgeranyl diphosphate (R02061, EC 2.5.1.29). Catalysed by geranylgeranyl diphosphate synthase, type II: PB01_11520.

## Further reactions
* Acetyl-CoA <=> Acetoacetyl-CoA. 2 Acetyl-CoA <=> CoA + Acetoacetyl-CoA (R00238, EC 2.3.1.9). Catalysed by acetyl-CoA C-acetyltransferase: PB01_17270, PB01_00940, PB01_07240, PB01_03250.
* 1-Hydroxy-2-methyl-2-butenyl 4-diphosphate => Dimethylallyl diphosphate. Dimethylallyl diphosphate + 2 Oxidized ferredoxin + H2O <=> 1-Hydroxy-2-methyl-2-butenyl 4-diphosphate + 2 Reduced ferredoxin + 2 H+ (R08210, EC 1.17.7.4). Catalysed by 4-hydroxy-3-methylbut-2-en-1-yl diphosphate reductase: PB01_11835.
* trans,trans-Farnesyl diphosphate => di-trans,poly-cis-Undecaprenyl diphosphate. trans,trans-Farnesyl diphosphate + 8 Isopentenyl diphosphate <=> di-trans,poly-cis-Undecaprenyl diphosphate + 8 Diphosphate (R06447, EC 2.5.1.31). Catalysed by undecaprenyl diphosphate synthase: PB01_06825, PB01_04090.
* trans,trans-Farnesyl diphosphate => all-trans-Heptaprenyl diphosphate. trans,trans-Farnesyl diphosphate + 4 Isopentenyl diphosphate <=> all-trans-Heptaprenyl diphosphate + 4 Diphosphate (R09247, EC 2.5.1.30). Catalysed by heptaprenyl diphosphate synthase component 1: PB01_07585; heptaprenyl diphosphate synthase component 2: hepT (PB01_07595).

## Compounds on the reference map, across all species
Pyruvate; Acetyl-CoA; D-Glyceraldehyde 3-phosphate; Isopentenyl diphosphate; Dimethylallyl diphosphate; Acetoacetyl-CoA; Geranyl diphosphate; Geranylgeranyl diphosphate; (S)-3-Hydroxy-3-methylglutaryl-CoA; (R)-Mevalonate; trans,trans-Farnesyl diphosphate; (R)-5-Phosphomevalonate; (2E,6E)-Farnesol; (R)-5-Diphosphomevalonate; all-trans-Hexaprenyl diphosphate; cis-1,4-Polyisoprene; 2-trans,6-trans-Farnesal; all-trans-Nonaprenyl diphosphate; all-trans-Octaprenyl diphosphate; all-trans-Heptaprenyl diphosphate; Protein C-terminal S-farnesyl-L-cysteine; di-trans,poly-cis-Undecaprenyl diphosphate; Protein C-terminal S-farnesyl-L-cysteine methyl ester; Phytyl diphosphate; ditrans,polycis-Polyprenyl diphosphate; Polyprenol; 2-C-Methyl-D-erythritol 4-phosphate; 4-(Cytidine 5'-diphospho)-2-C-methyl-D-erythritol; 2-Phospho-4-(cytidine 5'-diphospho)-2-C-methyl-D-erythritol; 1-Deoxy-D-xylulose 5-phosphate; 2-C-Methyl-D-erythritol 2,4-cyclodiphosphate; 1-Hydroxy-2-methyl-2-butenyl 4-diphosphate; Isoprene; 2-cis,6-trans-Farnesyl diphosphate; all-trans-Decaprenyl diphosphate; trans,octacis-Decaprenyl diphosphate; Farnesylcysteine; 2-cis,6-cis-Farnesyl diphosphate; tritrans,heptacis-Undecaprenyl diphosphate; trans,polycis-Polyprenyl diphosphate; S-Farnesyl protein; trans,trans-Farnesyl phosphate; Isopentenyl phosphate; (R)-Mevalonate 3-phosphate; (R)-Mevalonate 3,5-bisphosphate; trans-Anhydromevalonate 5-phosphate

## Related pathways
* Glycolysis / Gluconeogenesis; Steroid biosynthesis; Ubiquinone and other terpenoid-quinone biosynthesis; Cysteine and methionine metabolism; Sesquiterpenoid and triterpenoid biosynthesis
